Carubv10001559m.g targets
Capsella rubella, PlantRegMap

Method: promoter scan with the factor's binding motif, no further support

Genes with the motif in their promoter (323):
Carubv10002019m.g, Carubv10016463m.g, Carubv10004039m.g, Carubv10012542m.g, Carubv10011578m.g, Carubv10023098m.g, Carubv10013595m.g, Carubv10028435m.g, Carubv10025173m.g, Carubv10004324m.g, Carubv10013479m.g, Carubv10016691m.g, Carubv10019224m.g, Carubv10022086m.g, Carubv10021210m.g, Carubv10013057m.g, Carubv10016003m.g, Carubv10019824m.g, Carubv10028659m.g, Carubv10011047m.g, Carubv10026084m.g, Carubv10015746m.g, Carubv10023933m.g, Carubv10001118m.g, Carubv10000427m.g,
Carubv10018308m.g, Carubv10007411m.g, Carubv10000700m.g, Carubv10014153m.g, Carubv10017076m.g, Carubv10026524m.g, Carubv10004697m.g, Carubv10008430m.g, Carubv10023170m.g, Carubv10012788m.g, Carubv10006837m.g, Carubv10013135m.g, Carubv10023810m.g, Carubv10022252m.g, Carubv10007139m.g, Carubv10019126m.g, Carubv10017365m.g, Carubv10010281m.g, Carubv10018811m.g, Carubv10002139m.g, Carubv10023608m.g, Carubv10022736m.g, Carubv10004855m.g, Carubv10018224m.g, Carubv10003606m.g,
Carubv10017853m.g, Carubv10010007m.g, Carubv10001926m.g, Carubv10025845m.g, Carubv10013959m.g, Carubv10013054m.g, Carubv10014946m.g, Carubv10017671m.g, Carubv10024430m.g, Carubv10014509m.g, Carubv10026916m.g, Carubv10027334m.g, Carubv10022803m.g, Carubv10028058m.g, Carubv10001824m.g, Carubv10024025m.g, Carubv10007601m.g, Carubv10017943m.g, Carubv10002694m.g, Carubv10006020m.g, Carubv10011634m.g, Carubv10002618m.g, Carubv10017695m.g, Carubv10011280m.g, Carubv10028494m.g,
Carubv10022911m.g, Carubv10025258m.g, Carubv10000369m.g, Carubv10019022m.g, Carubv10023706m.g, Carubv10015459m.g, Carubv10000146m.g, Carubv10019504m.g, Carubv10026642m.g, Carubv10004495m.g, Carubv10022723m.g, Carubv10016271m.g, Carubv10021814m.g, Carubv10002895m.g, Carubv10011935m.g, Carubv10019557m.g, Carubv10014059m.g, Carubv10013720m.g, Carubv10011156m.g, Carubv10012370m.g, Carubv10017895m.g, Carubv10010844m.g, Carubv10027327m.g, Carubv10005649m.g, Carubv10011627m.g,
Carubv10015282m.g, Carubv10002761m.g, Carubv10013664m.g, Carubv10022257m.g, Carubv10006677m.g, Carubv10014766m.g, Carubv10007886m.g, Carubv10018660m.g, Carubv10026961m.g, Carubv10021901m.g, Carubv10011477m.g, Carubv10005101m.g, Carubv10015911m.g, Carubv10007572m.g, Carubv10000271m.g, Carubv10000409m.g, Carubv10017570m.g, Carubv10020231m.g, Carubv10006942m.g, Carubv10016814m.g, Carubv10003648m.g, Carubv10003897m.g, Carubv10016771m.g, Carubv10027701m.g, Carubv10027843m.g,
Carubv10020421m.g, Carubv10018434m.g, Carubv10024944m.g, Carubv10028645m.g, Carubv10027560m.g, Carubv10028081m.g, Carubv10015539m.g, Carubv10011460m.g, Carubv10026991m.g, Carubv10013337m.g, Carubv10016097m.g, Carubv10021227m.g, Carubv10008790m.g, Carubv10015896m.g, Carubv10023843m.g, Carubv10027082m.g, Carubv10017352m.g, Carubv10022015m.g, Carubv10025872m.g, Carubv10015401m.g, Carubv10009689m.g, Carubv10005350m.g, Carubv10014266m.g, Carubv10014234m.g, Carubv10001713m.g,
Carubv10020257m.g, Carubv10024812m.g, Carubv10020242m.g, Carubv10026000m.g, Carubv10026432m.g, Carubv10023545m.g, Carubv10016435m.g, Carubv10025732m.g, Carubv10007535m.g, Carubv10021017m.g, Carubv10025048m.g, Carubv10026775m.g, Carubv10000482m.g, Carubv10008541m.g, Carubv10006300m.g, Carubv10013275m.g, Carubv10018943m.g, Carubv10019812m.g, Carubv10013125m.g, Carubv10004200m.g, Carubv10006073m.g, Carubv10009164m.g, Carubv10020240m.g, Carubv10019547m.g, Carubv10019156m.g,
Carubv10021255m.g, Carubv10008671m.g, Carubv10021951m.g, Carubv10018852m.g, Carubv10027239m.g, Carubv10013269m.g, Carubv10028018m.g, Carubv10009144m.g, Carubv10011249m.g, Carubv10018441m.g, Carubv10011724m.g, Carubv10018005m.g, Carubv10007064m.g, Carubv10027669m.g, Carubv10022300m.g, Carubv10022769m.g, Carubv10021273m.g, Carubv10024398m.g, Carubv10021680m.g, Carubv10019507m.g, Carubv10024826m.g, Carubv10025020m.g, Carubv10011874m.g, Carubv10004577m.g, Carubv10019009m.g,
Carubv10006486m.g, Carubv10004639m.g, Carubv10027729m.g, Carubv10026969m.g, Carubv10002025m.g, Carubv10028185m.g, Carubv10011572m.g, Carubv10009741m.g, Carubv10027866m.g, Carubv10021834m.g, Carubv10023314m.g, Carubv10007228m.g, Carubv10024744m.g, Carubv10027032m.g, Carubv10012211m.g, Carubv10008813m.g, Carubv10007066m.g, Carubv10025419m.g, Carubv10005874m.g, Carubv10018661m.g, Carubv10023366m.g, Carubv10021563m.g, Carubv10028469m.g, Carubv10018040m.g, Carubv10022656m.g,
Carubv10023135m.g, Carubv10004018m.g, Carubv10001744m.g, Carubv10017610m.g, Carubv10006322m.g, Carubv10016943m.g, Carubv10000423m.g, Carubv10011747m.g, Carubv10007605m.g, Carubv10013224m.g, Carubv10016817m.g, Carubv10019157m.g, Carubv10015281m.g, Carubv10004754m.g, Carubv10007521m.g, Carubv10018453m.g, Carubv10004621m.g, Carubv10016753m.g, Carubv10001656m.g, Carubv10013117m.g, Carubv10000906m.g, Carubv10022835m.g, Carubv10011772m.g, Carubv10000395m.g, Carubv10021965m.g,
Carubv10011487m.g, Carubv10002821m.g, Carubv10016179m.g, Carubv10007150m.g, Carubv10024190m.g, Carubv10018989m.g, Carubv10027813m.g, Carubv10023351m.g, Carubv10017418m.g, Carubv10012656m.g, Carubv10022132m.g, Carubv10021263m.g, Carubv10008274m.g, Carubv10019875m.g, Carubv10025046m.g, Carubv10020752m.g, Carubv10020375m.g, Carubv10006390m.g, Carubv10012203m.g, Carubv10003262m.g, Carubv10002901m.g, Carubv10014937m.g, Carubv10002062m.g, Carubv10003753m.g, Carubv10015477m.g,
Carubv10014612m.g, Carubv10006936m.g, Carubv10015449m.g, Carubv10026368m.g, Carubv10016680m.g, Carubv10010821m.g, Carubv10011360m.g, Carubv10011257m.g, Carubv10018031m.g, Carubv10013560m.g, Carubv10020368m.g, Carubv10016392m.g, Carubv10004240m.g, Carubv10016930m.g, Carubv10015115m.g, Carubv10025296m.g, Carubv10019350m.g, Carubv10017380m.g, Carubv10026376m.g, Carubv10011140m.g, Carubv10012779m.g, Carubv10006926m.g, Carubv10025513m.g, Carubv10020803m.g, Carubv10012635m.g,
Carubv10008240m.g, Carubv10007503m.g, Carubv10002734m.g, Carubv10025526m.g, Carubv10018803m.g, Carubv10016674m.g, Carubv10013503m.g, Carubv10004380m.g, Carubv10010133m.g, Carubv10008628m.g, Carubv10012291m.g, Carubv10012152m.g, Carubv10022036m.g, Carubv10014655m.g, Carubv10023584m.g, Carubv10002706m.g, Carubv10023415m.g, Carubv10018893m.g, Carubv10004612m.g, Carubv10011633m.g, Carubv10002753m.g, Carubv10006530m.g, Carubv10027434m.g
